Oxidative phosphorylation in Candidatus Photodesmus katoptron Akat1

Class: Energy metabolism. Proteins placed by automatic annotation (unreviewed entries).

Member: cytochrome-c oxidase (EC 7.1.1.9). Genes: ccoN (O1U_0049, S3DIP1)
  4 Fe(II)-[cytochrome c] + O2 + 8 H(+)(in) = 4 Fe(III)-[cytochrome c] + 2 H2O + 4 H(+)(out) [RHEA:11436]
Other members. Genes: ccoP (O1U_0046, S3DGK9)
